Motor proteins - Lathyrus oleraceus (garden pea)
KEGG pathway psat04814
Organism: Lathyrus oleraceus (garden pea) (Eukaryotes > Plants > Eudicots > Pea family)
Genes are placed on KEGG's reference pathway by orthology. The organism may not use every step.
Class: Cellular Processes > Cell motility

Genes:
- 127087485: uncharacterized protein LOC127087485 [K10418]
- 127073285: uncharacterized protein LOC127073285 [K10418]
- 127073573: uncharacterized protein LOC127073573 [K10418]
- 127092483: uncharacterized protein LOC127092483 [K10418]
- 127127526: uncharacterized protein LOC127127526 [K10418]
- 127086402: uncharacterized protein LOC127086402 [K10418]
- 127132384: F-actin-capping protein subunit alpha [K10364]
- 127092489: probable F-actin-capping protein subunit beta [K10365]
- 127092007: tubulin alpha chain [K07374]
- 127074323: tubulin alpha-1 chain [K07374]
- 127125850: tubulin alpha-3 chain-like isoform X1 [K07374]
- 127126633: tubulin alpha-5 chain-like [K07374]
- 127083879: tubulin alpha-1 chain [K07374]
- 127106816: tubulin alpha-5 chain [K07374]
- 127108507: tubulin beta chain-like [K07375]
- 127088036: tubulin beta chain [K07375]
- 127090975: tubulin beta-1 chain [K07375]
- 127075113: tubulin beta chain [K07375]
- 127126467: tubulin beta-3 chain [K07375]
- 127100317: tubulin beta-2 chain [K07375]
- 127105227: tubulin beta chain-like [K07375]
- 127105570: tubulin beta-1 chain [K07375]
- 127107901: tubulin beta-1 chain [K07375]
- 127132137: tubulin gamma-1 chain [K10389]
- 127087106: kinesin-like protein KIN-5D [K10398]
- 127093105: kinesin-like protein KIN-10A [K10398]
- 127097453: kinesin-like protein KIN-5C [K10398]
- 127125628: kinesin-like protein KIN-5C [K10398]
- 127098576: kinesin-like protein KIN-5B [K10398]
- 127114423: kinesin-like protein NACK1 [K11498]
- 127088198: kinesin-like protein KIN-7D, mitochondrial isoform X1 [K11498]
- 127092633: LOW QUALITY PROTEIN: kinesin-like protein KIN-7O [K11498]
- 127120167: kinesin-like protein KIN-7F [K11498]
- 127074648: kinesin-like protein KIN-7E isoform X1 [K11498]
- 127093565: kinesin-like protein KIN-7N [K11498]
- 127126203: kinesin-like protein KIN-7K, chloroplastic [K11498]
- 127100531: LOW QUALITY PROTEIN: kinesin-like protein KIN-7E [K11498]
- 127100761: kinesin-like protein KIN-7D, mitochondrial [K11498]
- 127138724: kinesin-like protein NACK2 [K11498]
- 127073667: kinesin-like protein KIN-8A [K26157]
- 127097604: kinesin-like protein KIN-8A [K26157]
- 127127632: kinesin-like protein KIN-10B isoform X1 [K10403]
- 127129185: kinesin-like protein KIN-10C isoform X1 [K10403]
- 127086710: kinesin-like protein KIN-12E [K10400]
- 127138792: kinesin-like protein KIN-12C isoform X1 [K10400]
- 127117645: kinesin-like protein KIN-12F [K10400]
- 127083150: kinesin-like protein KIN-12A [K10400]
- 127105001: kinesin-like protein KIN-12A [K10400]
- 127084806: kinesin-like protein KIN-12F [K10400]
- 127107898: kinesin-like protein KIN-12D isoform X1 [K10400]
- 127087494: kinesin-like protein KIN-13B isoform X1 [K10393]
- 127116532: kinesin-like protein KIN-13B [K10393]
- 127073291: kinesin-like protein KIN-13A [K10393]
- 127138722: kinesin-like protein KIN-13A [K10393]
- 127100656: kinesin-like protein KIN-14D isoform X1 [K10405; EC 5.6.1.4]
- 127083316: kinesin-like protein KIN-14C isoform X1 [K10405; EC 5.6.1.4]
- 127106276: kinesin-like protein KIN-14N isoform X1 [K10405; EC 5.6.1.4]
- 127086483: kinesin-like protein KIN-14N [K10405; EC 5.6.1.4]
- 127115439: kinesin-like protein KIN-14P [K10406]
- 127117548: kinesin-like protein KIN-14F isoform X1 [K10406]
- 127118953: kinesin-like protein KIN-14R [K10406]
- 127092261: kinesin-like protein KIN-14I [K10406]
- 127093521: kinesin-like protein KIN-14S [K10406]
- 127121645: kinesin-like protein KIN-14Q [K10406]
- 127126349: kinesin-like protein KIN-14L isoform X1 [K10406]
- 127105579: kinesin-like protein KIN-14J isoform X1 [K10406]
- 127084695: kinesin-like protein KIN-14F [K10406]
- 127105800: kinesin-like protein KIN-14C [K10406]
- 127132356: kinesin-like protein KIN-14S [K10406]
- 127132434: kinesin-like protein KIN-14F [K10406]
- 127132640: kinesin-like protein KIN-14I [K10406]
- 127087858: myosin-15-like isoform X1 [K10357]
- 127091422: myosin-15-like isoform X1 [K10357]
- 127092374: myosin-6-like isoform X1 [K10357]
- 127092831: myosin-9-like isoform X1 [K10357]
- 127075457: myosin-2-like [K10357]
- 127097908: myosin-6-like isoform X1 [K10357]
- 127098559: myosin-9-like isoform X1 [K10357]
- 127125935: myosin-6-like [K10357]
- 127132217: myosin-11 [K10357]
- 127135033: myosin-12 isoform X1 [K10357]
- 127086412: myosin-2 [K10357]
- 127138663: myosin-17 [K10357]
- 127087165: actin-like [K10355]
- 127091018: actin-like [K10355]
- 127118704: actin-97 [K10355]
- 127126228: actin-3 [K10355]
- 127079882: actin-7 [K10355]
- 127128189: actin-11 [K10355]
- 127085049: actin-101-like [K10355]
